DNA damage response > base excision repair (BER) > oxoguanine DNA glycosylase (OGG1)
Eucalyptus grandis, MapMan bin assignment (PLAZA 5.0)

Identifier: 14.5.2
Parent bin: DNA damage response > base excision repair (BER)

Genes assigned to this bin (1):
- LOC104450523 (N-glycosylase/DNA lyase OGG1)
